# Cell cycle organisation > cytokinesis > endoplasmic reticulum (ER) reorganisation > regulatory E3 ubiquitin protein ligase (LUNAPARK)

Organism: Punica granatum
Source: MapMan bin assignment (PLAZA 5.0)

Genes assigned to this bin (1):
- PGR044G0019

Identifier: 13.4.5.3
Parent bin: Cell cycle organisation > cytokinesis > endoplasmic reticulum (ER) reorganisation
